A KEGG organism pathway
Organism: Sulfuricaulis limicola (Prokaryotes > Bacteria > other Gammaproteobacteria > Sulfuricaulis)
The steps and any description are KEGG's general ones. This genome's genes are matched to them by orthology.

Reactions:
* D-Ornithine <=> 5-Amino-2-oxopentanoic acid. D-Ornithine + 2-Oxo acid <=> 5-Amino-2-oxopentanoic acid + D-Amino acid (R02459, EC 2.6.1.21). Catalysed by D-alanine transaminase: SCL_0204.
* D-Arginine <=> 5-Guanidino-2-oxopentanoate. D-Arginine + 2-Oxo acid <=> 5-Guanidino-2-oxopentanoate + D-Amino acid (R02924, EC 2.6.1.21). Catalysed by D-alanine transaminase: SCL_0204.
* L-Alanine <=> D-Alanine (R00401, EC 5.1.1.1). Catalysed by alanine racemase: SCL_1317.
* D-Alanine <=> Pyruvate. D-Alanine + 2-Oxoglutarate <=> Pyruvate + D-Glutamate (R01148, EC 2.6.1.21). Catalysed by D-alanine transaminase: SCL_0204.
* D-Alanine => D-Alanyl-D-alanine. ATP + 2 D-Alanine <=> ADP + Orthophosphate + D-Alanyl-D-alanine (R01150, EC 6.3.2.4). Catalysed by D-alanine-D-alanine ligase: SCL_0554, SCL_1902.
* D-Alanine <=> Pyruvate. D-Amino acid + Pyruvate <=> 2-Oxo acid + D-Alanine (R01344, EC 2.6.1.21). Catalysed by D-alanine transaminase: SCL_0204.
* D-Glutamate => UDP-N-acetylmuramoyl-L-alanyl-D-glutamate. ATP + UDP-N-acetylmuramoyl-L-alanine + D-Glutamate <=> ADP + Orthophosphate + UDP-N-acetylmuramoyl-L-alanyl-D-glutamate (R02783, EC 6.3.2.9). Catalysed by UDP-N-acetylmuramoylalanine--D-glutamate ligase: SCL_0549.
* D-Phenylalanine => Phenylpyruvate. D-Phenylalanine + H2O + Quinone <=> Phenylpyruvate + Ammonia + Hydroquinone (R01374, EC 1.4.5.1). Catalysed by D-amino-acid dehydrogenase: SCL_0612.
* D-Phenylalanine <=> Phenylpyruvate. D-Phenylalanine + 2-Oxoglutarate <=> Phenylpyruvate + D-Glutamate (R01582, EC 2.6.1.21). Catalysed by D-alanine transaminase: SCL_0204.
* LL-2,6-Diaminoheptanedioate <=> meso-2,6-Diaminoheptanedioate (R02735, EC 5.1.1.7). Catalysed by diaminopimelate epimerase: SCL_0666.
* meso-2,6-Diaminoheptanedioate => L-Lysine. meso-2,6-Diaminoheptanedioate <=> L-Lysine + CO2 (R00451, EC 4.1.1.20). Catalysed by diaminopimelate decarboxylase: SCL_0663.
* D-Lysine => 6-Amino-2-oxohexanoate. D-Lysine + 2-Oxo acid <=> 6-Amino-2-oxohexanoate + D-Amino acid (R02851, EC 2.6.1.21). Catalysed by D-alanine transaminase: SCL_0204.

The pathway described above: D-Amino acid metabolism - Sulfuricaulis limicola
KEGG pathway slim00470
Class: Metabolism > Metabolism of other amino acids
